# Solute transport > carrier-mediated transport > maltose transporter (MEX)

Organism: Lactuca sativa
Source: MapMan bin assignment (PLAZA 5.0)

Genes assigned to this bin (1):
- Lsat_1_v5_gn_9_47941

Identifier: 24.2.14
Parent bin: Solute transport > carrier-mediated transport
